Malonyl-CoA biosynthesis in Fusarium sporotrichioides

Class: Lipid metabolism. Proteins placed by automatic annotation (unreviewed entries).

Sub-pathway: malonyl-CoA from acetyl-CoA
Step 1 of 1: biotin carboxylase (EC 6.3.4.14); acetyl-CoA carboxylase (EC 6.4.1.2). Genes: FSPOR_3212 (A0A395SGI7)
  N(6)-biotinyl-L-lysyl-[protein] + hydrogencarbonate + ATP = N(6)-carboxybiotinyl-L-lysyl-[protein] + ADP + phosphate + H(+) [RHEA:13501]
  hydrogencarbonate + acetyl-CoA + ATP = malonyl-CoA + ADP + phosphate + H(+) [RHEA:11308]
